L-tryptophan degradation via kynurenine pathway in Temnothorax curvispinosus

Class: Amino-acid degradation. Proteins placed by automatic annotation (unreviewed entries).

Sub-pathway: L-kynurenine from L-tryptophan
Step 1 of 2: tryptophan 2,3-dioxygenase (EC 1.13.11.11). Genes: LOC112466027 (A0A6J1R624)
  L-tryptophan + O2 = N-formyl-L-kynurenine [RHEA:24536]
Step 2 of 2: arylformamidase (EC 3.5.1.9). Genes: LOC112464591 (A0A6J1R3S1)
  N-formyl-L-kynurenine + H2O = L-kynurenine + formate + H(+) [RHEA:13009]
